CDP-diacylglycerol biosynthesis in Rosellinia necatrix

Class: Phospholipid metabolism. Proteins placed by automatic annotation (unreviewed entries).

Sub-pathway: CDP-diacylglycerol from sn-glycerol 3-phosphate
Step 3 of 3: phosphatidate cytidylyltransferase (EC 2.7.7.41). Genes: A0A1W2TFY9
  a 1,2-diacyl-sn-glycero-3-phosphate + CTP + H(+) = a CDP-1,2-diacyl-sn-glycerol + diphosphate [RHEA:16229]

Not placed at a step:
Other members. Genes: SAMD00023353_1800060 (A0A1W2TEF5)
